7,8-dihydroneopterin triphosphate biosynthesis in Micromonospora polyrhachis

Class: Cofactor biosynthesis. Proteins placed by automatic annotation (unreviewed entries).

Sub-pathway: 7,8-dihydroneopterin triphosphate from GTP
Step 1 of 1: GTP cyclohydrolase I (EC 3.5.4.16). Genes: FHR38_001446 (A0A7W7SMV1), folE (FHR38_003211, A0A7W7WQM5)
  GTP + H2O = 7,8-dihydroneopterin 3'-triphosphate + formate + H(+) [RHEA:17473]
